One subsystem of 419474.10 (emmamglass/ProbioticsAndWomensHealth), a genome-scale metabolic model of Brucella haematophila: 9 reactions and 14 genes.
The model file names no subsystems; reactions are grouped by the subsystem or pathway that their identifiers have in BiGG, VMH, KEGG or MetaCyc, so a group may be only a fragment of its pathway.
Gene identifiers with a prefix, such as mhey:H2LOC_016615, appear to be sequence matches in KEGG and can belong to other species.

reaction | equation | compartment | EC | gene rule | PMID
Chloroacetic acid halidohydrolase | H2O + Chloroacetic acid <-> H+ + Cl- + Glycolate | cytosol | 3.8.1.2, 3.8.1.3 | mhey:H2LOC_016615 or oah:DR92_2182 or oan:Oant_0606 or ebg:FAI37_19495 or eau:DI57_09210 | -
26DICHDIOX-RXN | 2,6-Dichlorohydroquinone + H2O + O2 <-> 2-Chloromaleylacetate + 2 H+ + Cl- | cytosol | 1.13.11.- | pig:EGT29_02090 | -
rxn03706 | 4-Chlorocatechol + O2 -> 5-Chloro-2-hydroxymuconic semialdehyde + H+ | cytosol | 1.13.11.2 | rgr:FZ934_23290 or oan:Oant_2378 or rht:NT26_3185 | -
4-carboxymethylenebut-2-en-4-olide lactonohydrolase | trans-4-Carboxymethylenebut-2-en-4-olide + H2O <-> Maleylacetate + H+ | cytosol | 3.1.1.45 | jab:VN23_09965 or oan:Oant_3327 or xba:C7S18_18470 or llu:AKJ09_01258 | -
4-Carboxymethylenebut-2-en-4-olide lactonohydrolase | 4-Carboxymethylenebut-2-en-4-olide + H2O <-> H+ + Maleylacetate | cytosol | 3.1.1.45 | jab:VN23_09965 or oan:Oant_3327 or xba:C7S18_18470 or llu:AKJ09_01258 | -
4-carboxymethylenebut-2-en-4-olide lactonohydrolase | 2,5-Dichloro-carboxymethylenebut-2-en-4-olide + H2O -> 2,5-Dichloro-4-oxohex-2-enedioate + H+ | cytosol | 3.1.1.45 | jab:VN23_09965 or oan:Oant_3327 or xba:C7S18_18470 or llu:AKJ09_01258 | -
2,3,5-trichlorodienelactone lactonohydrolase | 2,3,5-Trichlorodienelactone + H2O -> 2,3,5-Trichloromaleylacetate + H+ | cytosol | 3.1.1.45 | jab:VN23_09965 or oan:Oant_3327 or xba:C7S18_18470 or llu:AKJ09_01258 | -
Protoanemonin lactonohydrolase | Protoanemonin + H2O <-> cis-Acetylacrylate + H+ | cytosol | 3.1.1.45 | jab:VN23_09965 or oan:Oant_3327 or xba:C7S18_18470 or llu:AKJ09_01258 | -
rxn03560 | O2 + Quinol -> 4-Hydroxymuconic semialdehyde + H+ | cytosol | 1.13.11.-, 1.13.11.66 | sphm:G432_21695 | -

Genes: mhey:H2LOC_016615, oah:DR92_2182, oan:Oant_0606, ebg:FAI37_19495, eau:DI57_09210, rgr:FZ934_23290, oan:Oant_2378, rht:NT26_3185, jab:VN23_09965, oan:Oant_3327, xba:C7S18_18470, llu:AKJ09_01258, pig:EGT29_02090, sphm:G432_21695

Subsystem: Chlorocyclohexane and chlorobenzene degradation